# Valine, leucine and isoleucine degradation - Ahniella affigens
KEGG pathway xba00280
Organism: Ahniella affigens (Prokaryotes > Bacteria > other Gammaproteobacteria > Ahniella)
Derived from the reference map by orthology, which does not show that the pathway is active here.
Class: Metabolism > Amino acid metabolism

Leucine degradation, leucine => acetoacetate + acetyl-CoA (module M00036, complete in this genome):
(1) L-Leucine <=> 4-Methyl-2-oxopentanoate. L-Leucine + 2-Oxoglutarate <=> 4-Methyl-2-oxopentanoate + L-Glutamate (R01090, EC 2.6.1.42). Catalysed by branched-chain amino acid aminotransferase: C7S18_12670, C7S18_01805.
(2) 4-Methyl-2-oxopentanoate + Enzyme N6-(lipoyl)lysine => [Dihydrolipoyllysine-residue (2-methylpropanoyl)transferase] S-(3-methylbutanoyl)dihydrolipoyllysine. 4-Methyl-2-oxopentanoate + Thiamin diphosphate <=> 3-Methyl-1-hydroxybutyl-ThPP + CO2 (R07601, EC 1.2.4.4). Catalysed by 2-oxoisovalerate dehydrogenase E1 component subunit alpha: pdhA (C7S18_07105); 2-oxoisovalerate dehydrogenase E1 component subunit beta: C7S18_07110; 2-oxoisovalerate dehydrogenase E1 component: C7S18_09830. Then: 3-Methyl-1-hydroxybutyl-ThPP + Enzyme N6-(lipoyl)lysine <=> [Dihydrolipoyllysine-residue (2-methylpropanoyl)transferase] S-(3-methylbutanoyl)dihydrolipoyllysine + Thiamin diphosphate (R07602, EC 1.2.4.4). Catalysed by 2-oxoisovalerate dehydrogenase E1 component subunit alpha: pdhA; 2-oxoisovalerate dehydrogenase E1 component subunit beta: C7S18_07110; 2-oxoisovalerate dehydrogenase E1 component: C7S18_09830.
(3) [Dihydrolipoyllysine-residue (2-methylpropanoyl)transferase] S-(3-methylbutanoyl)dihydrolipoyllysine => 3-Methylbutanoyl-CoA + Enzyme N6-(dihydrolipoyl)lysine. 3-Methylbutanoyl-CoA + Enzyme N6-(dihydrolipoyl)lysine <=> CoA + [Dihydrolipoyllysine-residue (2-methylpropanoyl)transferase] S-(3-methylbutanoyl)dihydrolipoyllysine (R04097, EC 2.3.1.168). Catalysed by 2-oxoisovalerate dehydrogenase E2 component (dihydrolipoyl transacylase): C7S18_07115.
(4) Enzyme N6-(dihydrolipoyl)lysine => Enzyme N6-(lipoyl)lysine. Enzyme N6-(dihydrolipoyl)lysine + NAD+ <=> Enzyme N6-(lipoyl)lysine + NADH + H+ (R07618, EC 1.8.1.4). Catalysed by dihydrolipoyl dehydrogenase: lpdA (C7S18_14360), lpdA (C7S18_01395).
(5) From the product of step 3: 3-Methylbutanoyl-CoA => 3-Methylcrotonyl-CoA. 3-Methylbutanoyl-CoA + FAD <=> 3-Methylcrotonyl-CoA + FADH2 (R04095, EC 1.3.8.4, 1.3.8.7). Catalysed by acyl-CoA dehydrogenase: C7S18_09885; isovaleryl-CoA dehydrogenase: C7S18_11740.
(6) 3-Methylcrotonyl-CoA => 3-Methylglutaconyl-CoA. ATP + 3-Methylcrotonyl-CoA + HCO3- <=> ADP + Orthophosphate + 3-Methylglutaconyl-CoA (R04138, EC 6.4.1.4). Catalysed by 3-methylcrotonyl-CoA carboxylase alpha subunit: C7S18_02935; 3-methylcrotonyl-CoA carboxylase beta subunit: C7S18_11780.
(7) 3-Methylglutaconyl-CoA <=> (S)-3-Hydroxy-3-methylglutaryl-CoA. (S)-3-Hydroxy-3-methylglutaryl-CoA <=> 3-Methylglutaconyl-CoA + H2O (R02085, EC 4.2.1.18). Catalysed by methylglutaconyl-CoA hydratase: C7S18_02945.
(8) (S)-3-Hydroxy-3-methylglutaryl-CoA => Acetoacetate. (S)-3-Hydroxy-3-methylglutaryl-CoA <=> Acetyl-CoA + Acetoacetate (R01360, EC 4.1.3.4). Catalysed by hydroxymethylglutaryl-CoA lyase: C7S18_02925.

Further reactions:
* L-Leucine <=> 4-Methyl-2-oxopentanoate. L-Leucine + H2O + NAD+ <=> 4-Methyl-2-oxopentanoate + Ammonia + NADH + H+ (R01088, EC 1.4.1.9). Catalysed by leucine dehydrogenase: C7S18_11735.
* 3-Methyl-2-oxobutanoic acid + Thiamin diphosphate => 2-Methyl-1-hydroxypropyl-ThPP. 3-Methyl-2-oxobutanoic acid + Thiamin diphosphate <=> 2-Methyl-1-hydroxypropyl-ThPP + CO2 (R07599, EC 1.2.4.4). Catalysed by 2-oxoisovalerate dehydrogenase E1 component subunit alpha: pdhA; 2-oxoisovalerate dehydrogenase E1 component subunit beta: C7S18_07110; 2-oxoisovalerate dehydrogenase E1 component: C7S18_09830.
* 2-Methyl-1-hydroxypropyl-ThPP + Enzyme N6-(lipoyl)lysine <=> [Dihydrolipoyllysine-residue (2-methylpropanoyl)transferase] S-(2-methylpropanoyl)dihydrolipoyllysine + Thiamin diphosphate (R07600, EC 1.2.4.4). Catalysed by 2-oxoisovalerate dehydrogenase E1 component subunit alpha: pdhA; 2-oxoisovalerate dehydrogenase E1 component subunit beta: C7S18_07110; 2-oxoisovalerate dehydrogenase E1 component: C7S18_09830.
* (S)-3-Methyl-2-oxopentanoic acid + Thiamin diphosphate => 2-Methyl-1-hydroxybutyl-ThPP. (S)-3-Methyl-2-oxopentanoic acid + Thiamin diphosphate <=> 2-Methyl-1-hydroxybutyl-ThPP + CO2 (R07603, EC 1.2.4.4). Catalysed by 2-oxoisovalerate dehydrogenase E1 component subunit alpha: pdhA; 2-oxoisovalerate dehydrogenase E1 component subunit beta: C7S18_07110; 2-oxoisovalerate dehydrogenase E1 component: C7S18_09830.
* Enzyme N6-(lipoyl)lysine + 2-Methyl-1-hydroxybutyl-ThPP => [Dihydrolipoyllysine-residue (2-methylpropanoyl)transferase] S-(2-methylbutanoyl)dihydrolipoyllysine + Thiamin diphosphate. 2-Methyl-1-hydroxybutyl-ThPP + Enzyme N6-(lipoyl)lysine <=> [Dihydrolipoyllysine-residue (2-methylpropanoyl)transferase] S-(2-methylbutanoyl)dihydrolipoyllysine + Thiamin diphosphate (R07604, EC 1.2.4.4). Catalysed by 2-oxoisovalerate dehydrogenase E1 component subunit alpha: pdhA; 2-oxoisovalerate dehydrogenase E1 component subunit beta: C7S18_07110; 2-oxoisovalerate dehydrogenase E1 component: C7S18_09830.
* [Dihydrolipoyllysine-residue (2-methylpropanoyl)transferase] S-(2-methylbutanoyl)dihydrolipoyllysine => (S)-2-Methylbutanoyl-CoA + Enzyme N6-(dihydrolipoyl)lysine. (S)-2-Methylbutanoyl-CoA + Enzyme N6-(dihydrolipoyl)lysine <=> CoA + [Dihydrolipoyllysine-residue (2-methylpropanoyl)transferase] S-(2-methylbutanoyl)dihydrolipoyllysine (R03174, EC 2.3.1.168). Catalysed by 2-oxoisovalerate dehydrogenase E2 component (dihydrolipoyl transacylase): C7S18_07115.
* (S)-2-Methylbutanoyl-CoA => 2-Methylbut-2-enoyl-CoA. (S)-2-Methylbutanoyl-CoA + Acceptor <=> 2-Methylbut-2-enoyl-CoA + Reduced acceptor (R03172, EC 1.3.8.7). Catalysed by acyl-CoA dehydrogenase: C7S18_09885.
* 2-Methylbut-2-enoyl-CoA => (2S,3S)-3-Hydroxy-2-methylbutanoyl-CoA. (2S,3S)-3-Hydroxy-2-methylbutanoyl-CoA <=> 2-Methylbut-2-enoyl-CoA + H2O (R04204, EC 4.2.1.17). Catalysed by 3-hydroxyacyl-CoA dehydrogenase / enoyl-CoA hydratase / 3-hydroxybutyryl-CoA epimerase: C7S18_11655.
* (2S,3S)-3-Hydroxy-2-methylbutanoyl-CoA <=> 2-Methylacetoacetyl-CoA. (2S,3S)-3-Hydroxy-2-methylbutanoyl-CoA + NAD+ <=> 2-Methylacetoacetyl-CoA + NADH + H+ (R04203, EC 1.1.1.35). Catalysed by 3-hydroxyacyl-CoA dehydrogenase / enoyl-CoA hydratase / 3-hydroxybutyryl-CoA epimerase: C7S18_11655.
* 2-Methylacetoacetyl-CoA => Propanoyl-CoA + Acetyl-CoA. Propanoyl-CoA + Acetyl-CoA <=> CoA + 2-Methylacetoacetyl-CoA (R00927, EC 2.3.1.16). Catalysed by acetyl-CoA acyltransferase: C7S18_01250.
* Acetyl-CoA <=> Acetoacetyl-CoA. 2 Acetyl-CoA <=> CoA + Acetoacetyl-CoA (R00238, EC 2.3.1.16, 2.3.1.9). Catalysed by acetyl-CoA C-acetyltransferase: C7S18_11770, C7S18_20140; acetyl-CoA acyltransferase: C7S18_01250.
* [Dihydrolipoyllysine-residue (2-methylpropanoyl)transferase] S-(2-methylpropanoyl)dihydrolipoyllysine => 2-Methylpropanoyl-CoA + Enzyme N6-(dihydrolipoyl)lysine. 2-Methylpropanoyl-CoA + Enzyme N6-(dihydrolipoyl)lysine <=> CoA + [Dihydrolipoyllysine-residue (2-methylpropanoyl)transferase] S-(2-methylpropanoyl)dihydrolipoyllysine (R02662, EC 2.3.1.168). Catalysed by 2-oxoisovalerate dehydrogenase E2 component (dihydrolipoyl transacylase): C7S18_07115.
* 2-Methylpropanoyl-CoA => 2-Methylprop-2-enoyl-CoA. 2-Methylpropanoyl-CoA + Acceptor <=> 2-Methylprop-2-enoyl-CoA + Reduced acceptor (R02661, EC 1.3.8.7). Catalysed by acyl-CoA dehydrogenase: C7S18_09885.
* 2-Methylprop-2-enoyl-CoA => (S)-3-Hydroxyisobutyryl-CoA. 2-Methylprop-2-enoyl-CoA + H2O <=> (S)-3-Hydroxyisobutyryl-CoA (R04224, EC 4.2.1.17). Catalysed by 3-hydroxyacyl-CoA dehydrogenase / enoyl-CoA hydratase / 3-hydroxybutyryl-CoA epimerase: C7S18_11655.
* (S)-3-Hydroxyisobutyrate <=> (S)-Methylmalonate semialdehyde. (S)-3-Hydroxyisobutyrate + NAD+ <=> (S)-Methylmalonate semialdehyde + NADH + H+ (R05066, EC 1.1.1.31). Catalysed by 3-hydroxyisobutyrate dehydrogenase: C7S18_15355, C7S18_18190.
* 3-Methylcrotonyl-CoA <=> 3-Hydroxyisovaleryl-CoA. 3-Hydroxyisovaleryl-CoA <=> 3-Methylcrotonyl-CoA + H2O (R04137, EC 4.2.1.17). Catalysed by 3-hydroxyacyl-CoA dehydrogenase / enoyl-CoA hydratase / 3-hydroxybutyryl-CoA epimerase: C7S18_11655.
* Acetoacetate => Acetoacetyl-CoA. ATP + Acetoacetate + CoA <=> AMP + Diphosphate + Acetoacetyl-CoA (R01357, EC 6.2.1.16). Catalysed by acetoacetyl-CoA synthetase: C7S18_10715.
* L-Valine <=> 3-Methyl-2-oxobutanoic acid. L-Valine + 2-Oxoglutarate <=> 3-Methyl-2-oxobutanoic acid + L-Glutamate (R01214, EC 2.6.1.42). Catalysed by branched-chain amino acid aminotransferase: C7S18_12670, C7S18_01805.
* L-Valine <=> 3-Methyl-2-oxobutanoic acid. L-Valine + H2O + NAD+ <=> 3-Methyl-2-oxobutanoic acid + Ammonia + NADH + H+ (R01434, EC 1.4.1.9). Catalysed by leucine dehydrogenase: C7S18_11735.
* 2-Methyl-3-oxopropanoate => Propanoyl-CoA. 2-Methyl-3-oxopropanoate + CoA + NAD+ <=> Propanoyl-CoA + CO2 + NADH + H+ (R00922, EC 1.2.1.27). Catalysed by malonate-semialdehyde dehydrogenase (acetylating) / methylmalonate-semialdehyde dehydrogenase: mmsA (C7S18_03320).
* L-Isoleucine <=> (S)-3-Methyl-2-oxopentanoic acid. L-Isoleucine + 2-Oxoglutarate <=> (S)-3-Methyl-2-oxopentanoic acid + L-Glutamate (R02199, EC 2.6.1.42). Catalysed by branched-chain amino acid aminotransferase: C7S18_12670, C7S18_01805.
* L-3-Aminoisobutanoate <=> (S)-Methylmalonate semialdehyde. L-Alanine + (S)-Methylmalonate semialdehyde <=> Pyruvate + L-3-Aminoisobutanoate (R04187, EC 2.6.1.18). Catalysed by beta-alanine--pyruvate transaminase: C7S18_09055.

Modules complete in this genome:
* Leucine degradation, leucine => acetoacetate + acetyl-CoA (M00036)
